Purine salvage in Nostoc punctiforme PCC 73102 ATCC 29133

Genome GCF_000020025.1 (Cyanobacteriota); 3 of 5 orthologous groups present.

- XapA, Purine nucleoside phosphorylase (COG0005; EC 2.4.2.1): NPUN_RS33640 (WP_012412801.1, 290 aa)
- Apt, Adenine/guanine phosphoribosyltransferases (COG0503; EC 2.4.2.7): NPUN_RS04490 (WP_012407643.1, 172 aa)
- Hpt1, Hypoxanthine phosphoribosyltransferase (COG2236; EC  2.4.2.8;EC 2.4.2.22): NPUN_RS08935 (WP_012408441.1, 172 aa)
Not found in this genome: DeoD (COG0813), HptA (COG0634)
